Receptor: CCKBR
Organism: Gallus gallus

Ligands in cell-cell communication lists:
CCK (Cholecystokinin): listed by ConnectomeDB2025; inferred from the human pair; PMID 10438490, 12695525, 15001692, 15068617, 15520004, 7681836, 8349705